A KEGG organism pathway
Organism: Sinomonas cyclohexanicum (Prokaryotes > Bacteria > Actinomycetota > Sinomonas)
The steps and any description are KEGG's general ones. This genome's genes are matched to them by orthology.

## Genes
- SCMU_05430: hypothetical protein [K01186; EC 3.2.1.18]
- lacZ_1 (SCMU_06500): beta-galactosidase [K01190; EC 3.2.1.23]
- SCMU_08730: putative glycosyl hydrolase [K01191; EC 3.2.1.24]
- lacZ_2 (SCMU_23350): beta-galactosidase [K01190; EC 3.2.1.23]
- SCMU_33940: hypothetical protein [K01186; EC 3.2.1.18]

Name of this pathway: Other glycan degradation - Sinomonas cyclohexanicum
KEGG pathway ccyc00511
Class: Metabolism > Glycan biosynthesis and metabolism
